TRNA-queuosine biosynthesis in Ureibacillus massiliensis 4400831 = CIP 108448 = CCUG 49529

Class: tRNA modification. Proteins placed by automatic annotation (unreviewed entries).

Member: preQ1 synthase (EC 1.7.1.13). Genes: queF (CD30_08445, A0A0A3J1W6)
  7-aminomethyl-7-carbaguanine + 2 NADP(+) = 7-cyano-7-carbaguanine + 2 NADPH + 3 H(+) [RHEA:13409]
Member: tRNA-guanosine(34) preQ1 transglycosylase (EC 2.4.2.29). Genes: tgt (CD30_11405, A0A0A3J3Z0)
  7-aminomethyl-7-carbaguanine + guanosine(34) in tRNA = 7-aminomethyl-7-carbaguanosine(34) in tRNA + guanine [RHEA:24104]
Member: S-adenosylmethionine:tRNA ribosyltransferase-isomerase (EC 2.4.99.17). Genes: queA (CD30_11410, A0A0A3J0F1)
  7-aminomethyl-7-carbaguanosine(34) in tRNA + S-adenosyl-L-methionine = epoxyqueuosine(34) in tRNA + adenine + L-methionine + 2 H(+) [RHEA:32155]
Member: epoxyqueuosine reductase (EC 1.17.99.6). Genes: queG (CD30_18875, A0A0A3IVN5)
  epoxyqueuosine(34) in tRNA + AH2 = queuosine(34) in tRNA + A + H2O [RHEA:32159]
